EMBL GEMs Paenibacillus larvae subsp larvae ATCC 9545: Transport, extracellular
Organism: Paenibacillus larvae subsp larvae ATCC 9545
40 reactions and 23 genes.
The model file names no subsystems; reactions are grouped by the subsystem or pathway that their identifiers have in BiGG, VMH, KEGG or MetaCyc, so a group may be only a fragment of its pathway.

1. Acetaldehyde reversible transport
   Acetaldehyde [extracellular space] <-> Acetaldehyde [cytosol]
   Genes: none (spontaneous)

2. L arganine reversible transport via proton symport
   L-Arginine [extracellular space] + H+ [extracellular space] -> L-Arginine [cytosol] + H+ [cytosol]
   Genes: WP_023483532.1

3. Aspartate transport via proton symport (2 H)
   L-Aspartate [extracellular space] + 2 H+ [extracellular space] -> L-Aspartate [cytosol] + 2 H+ [cytosol]
   Genes: WP_023484594.1

4. L-asparate transport via proton symport (3 H)
   L-Aspartate [extracellular space] + 3 H+ [extracellular space] -> L-Aspartate [cytosol] + 3 H+ [cytosol]
   Genes: WP_036657248.1

5. Benzoate transport (diffusion)
   Benzoate [extracellular space] <-> Benzoate [cytosol]
   Genes: none (spontaneous)

6. Lysine/Cadaverine antiporter
   1,5-Diaminopentane [cytosol] + H+ [extracellular space] + L-Lysine [extracellular space] -> H+ [cytosol] + L-Lysine [cytosol] + 1,5-Diaminopentane [extracellular space]

7. CO2 transporter via diffusion
   CO2 [extracellular space] <-> CO2 [cytosol]
   Genes: none (spontaneous)

8. Carnitine/butyrobetaine antiporter
   Gamma-butyrobetaine [cytosol] + L-Carnitine [extracellular space] -> L-Carnitine [cytosol] + Gamma-butyrobetaine [extracellular space]

9. Cytidine transport in via sodium symport
   Cytidine [extracellular space] + Sodium [extracellular space] -> Cytidine [cytosol] + Sodium [cytosol]
   Genes: WP_036656057.1

10. Deoxycytidine transport in via proton symport
   Deoxycytidine [extracellular space] + H+ [extracellular space] -> Deoxycytidine [cytosol] + H+ [cytosol]
   Genes: WP_036656057.1

11. D lactate transport via proton symport
   H+ [extracellular space] + D-Lactate [extracellular space] <-> H+ [cytosol] + D-Lactate [cytosol]

12. Deoxyribose transport via ABC system
   ATP [cytosol] + H2O [cytosol] + Deoxyribose [extracellular space] -> ADP [cytosol] + H+ [cytosol] + Phosphate [cytosol] + Deoxyribose [cytosol]
   Genes: WP_023484942.1 and WP_023484943.1 and WP_023484944.1 and WP_023484945.1

13. Fumarate transport via proton symport (2 H)
   Fumarate [extracellular space] + 2 H+ [extracellular space] -> Fumarate [cytosol] + 2 H+ [cytosol]
   Genes: WP_023484594.1

14. Fumarate transport via proton symport (3 H)
   Fumarate [extracellular space] + 3 H+ [extracellular space] -> Fumarate [cytosol] + 3 H+ [cytosol]
   Genes: WP_023482331.1 or WP_036657248.1

15. Glycerol transport via channel
   Glycerol [cytosol] <-> Glycerol [extracellular space]
   Genes: WP_036655099.1

16. Guanine reversible transport via proton symport
   Guanine [extracellular space] + H+ [extracellular space] -> Guanine [cytosol] + H+ [cytosol]
   Genes: WP_036655298.1

17. H2O transport via diffusion
   H2O [extracellular space] <-> H2O [cytosol]
   Genes: none (spontaneous)

18. H2St
   Hydrogen sulfide [extracellular space] <-> Hydrogen sulfide [cytosol]
   Genes: none (spontaneous)

19. Hypoxanthine reversible transport via proton symport
   H+ [extracellular space] + Hypoxanthine [extracellular space] -> H+ [cytosol] + Hypoxanthine [cytosol]
   Genes: WP_036655298.1

20. Potassium reversible transport  via proton symport
   H+ [extracellular space] + Potassium [extracellular space] -> H+ [cytosol] + Potassium [cytosol]
   Genes: WP_036658557.1 or (WP_023483307.1 and WP_023483854.1)

21. L lysine reversible transport via proton symport
   H+ [extracellular space] + L-Lysine [extracellular space] -> H+ [cytosol] + L-Lysine [cytosol]
   Genes: WP_077584972.1

22. Malate transport via proton symport (2 H)
   2 H+ [extracellular space] + L-Malate [extracellular space] -> 2 H+ [cytosol] + L-Malate [cytosol]
   Genes: WP_023484594.1

23. Malate transport via proton symport (3 H)
   3 H+ [extracellular space] + L-Malate [extracellular space] -> 3 H+ [cytosol] + L-Malate [cytosol]
   Genes: WP_036657248.1

24. Sodium proton antiporter  HNA is 11
   Sodium [cytosol] + H+ [extracellular space] -> H+ [cytosol] + Sodium [extracellular space]
   Genes: WP_046655172.1 or WP_077584854.1

25. Sodium proton antiporter (H:NA is 1.5)
   2 Sodium [cytosol] + 3 H+ [extracellular space] -> 3 H+ [cytosol] + 2 Sodium [extracellular space]
   Genes: WP_077584854.1

26. Ammonia reversible transport
   Ammonium [extracellular space] <-> Ammonium [cytosol]
   Genes: WP_077584951.1 (can also be spontaneous)

27. NO transport (diffusion)
   Nitric oxide [extracellular space] <-> Nitric oxide [cytosol]

28. O2 transport  diffusion
   O2 [extracellular space] <-> O2 [cytosol]
   Genes: none (spontaneous)

29. Phosphate reversible transport via symport
   H+ [extracellular space] + Phosphate [extracellular space] <-> H+ [cytosol] + Phosphate [cytosol]
   Genes: WP_023482688.1

30. L proline reversible transport via proton symport
   H+ [extracellular space] + L-Proline [extracellular space] <-> H+ [cytosol] + L-Proline [cytosol]
   Genes: WP_023484228.1

31. Putrescine/ornithine antiporter
   Ornithine [cytosol] + Putrescine [extracellular space] <-> Putrescine [cytosol] + Ornithine [extracellular space]
   Genes: WP_040930320.1

32. SO4t4 2
   2 Sodium [extracellular space] + Sulfate [extracellular space] -> 2 Sodium [cytosol] + Sulfate [cytosol]
   Genes: WP_023482609.1

33. Spermidine transport out via proton antiport
   Spermidine [cytosol] + H+ [extracellular space] -> H+ [cytosol] + Spermidine [extracellular space]
   Genes: WP_023484563.1

34. Succinate transport via proton symport (2 H)
   2 H+ [extracellular space] + Succinate [extracellular space] -> 2 H+ [cytosol] + Succinate [cytosol]
   Genes: WP_023484594.1

35. Succinate transport via proton symport
   H+ [extracellular space] + Succinate [extracellular space] <-> H+ [cytosol] + Succinate [cytosol]
   Genes: WP_023484594.1 or WP_036657248.1

36. Succintate transport via proton symport (3 H)
   3 H+ [extracellular space] + Succinate [extracellular space] -> 3 H+ [cytosol] + Succinate [cytosol]
   Genes: WP_036657248.1

37. Thymidine transport in via sodium symport
   Sodium [extracellular space] + Thymidine [extracellular space] -> Sodium [cytosol] + Thymidine [cytosol]
   Genes: WP_036656057.1

38. Urea transport via facilitate diffusion
   Urea [extracellular space] <-> Urea [cytosol]

39. Uridine transport in via proton symport
   H+ [extracellular space] + Uridine [extracellular space] -> H+ [cytosol] + Uridine [cytosol]
   Genes: WP_036656057.1

40. Uridine transport in via sodium symport
   Sodium [extracellular space] + Uridine [extracellular space] -> Sodium [cytosol] + Uridine [cytosol]
   Genes: WP_036656057.1